# Histidine metabolism - Australozyma saopauloensis
KEGG pathway asau00340
Organism: Australozyma saopauloensis (Eukaryotes > Fungi > Ascomycetes > Pichiomycetes)
Projected from a reference pathway through KEGG orthologs, so not all of it need apply to this organism.
Class: Metabolism > Amino acid metabolism

Histidine biosynthesis, PRPP => histidine (module M00026, complete in this genome)
(1) 5-Phospho-alpha-D-ribose 1-diphosphate <=> 1-(5-Phospho-D-ribosyl)-ATP. 1-(5-Phospho-D-ribosyl)-ATP + Diphosphate <=> ATP + 5-Phospho-alpha-D-ribose 1-diphosphate (R01071, EC 2.4.2.17). Catalysed by ATP phosphoribosyltransferase: HIS1 (88172607).
(2) 1-(5-Phospho-D-ribosyl)-ATP => Phosphoribosyl-AMP. 1-(5-Phospho-D-ribosyl)-ATP + H2O <=> Phosphoribosyl-AMP + Diphosphate (R04035, EC 3.6.1.31). Catalysed by phosphoribosyl-ATP pyrophosphohydrolase / phosphoribosyl-AMP cyclohydrolase / histidinol dehydrogenase: HIS4 (88175494).
(3) Phosphoribosyl-AMP => 5-(5-Phospho-D-ribosylaminoformimino)-1-(5-phosphoribosyl)-imidazole-4-carboxamide. Phosphoribosyl-AMP + H2O <=> 5-(5-Phospho-D-ribosylaminoformimino)-1-(5-phosphoribosyl)-imidazole-4-carboxamide (R04037, EC 3.5.4.19). Catalysed by phosphoribosyl-ATP pyrophosphohydrolase / phosphoribosyl-AMP cyclohydrolase / histidinol dehydrogenase: HIS4.
(4) 5-(5-Phospho-D-ribosylaminoformimino)-1-(5-phosphoribosyl)-imidazole-4-carboxamide <=> N-(5'-Phospho-D-1'-ribulosylformimino)-5-amino-1-(5''-phospho-D-ribosyl)-4-imidazolecarboxamide (R04640, EC 5.3.1.16). Catalysed by phosphoribosylformimino-5-aminoimidazole carboxamide ribotide isomerase: PUMCH_001557 (88172622).
(5) N-(5'-Phospho-D-1'-ribulosylformimino)-5-amino-1-(5''-phospho-D-ribosyl)-4-imidazolecarboxamide => D-erythro-1-(Imidazol-4-yl)glycerol 3-phosphate. N-(5'-Phospho-D-1'-ribulosylformimino)-5-amino-1-(5''-phospho-D-ribosyl)-4-imidazolecarboxamide + L-Glutamine <=> D-erythro-1-(Imidazol-4-yl)glycerol 3-phosphate + 1-(5'-Phosphoribosyl)-5-amino-4-imidazolecarboxamide + L-Glutamate (R04558, EC 4.3.2.10). Catalysed by imidazole glycerol-phosphate synthase: HIS7 (88175022).
(6) D-erythro-1-(Imidazol-4-yl)glycerol 3-phosphate => 3-(Imidazol-4-yl)-2-oxopropyl phosphate. D-erythro-1-(Imidazol-4-yl)glycerol 3-phosphate <=> 3-(Imidazol-4-yl)-2-oxopropyl phosphate + H2O (R03457, EC 4.2.1.19). Catalysed by imidazoleglycerol-phosphate dehydratase: HIS3 (88174121).
(7) 3-(Imidazol-4-yl)-2-oxopropyl phosphate <=> L-Histidinol phosphate. L-Histidinol phosphate + 2-Oxoglutarate <=> 3-(Imidazol-4-yl)-2-oxopropyl phosphate + L-Glutamate (R03243, EC 2.6.1.9). Catalysed by histidinol-phosphate aminotransferase: HIS5 (88174812).
(8) L-Histidinol phosphate => L-Histidinol. L-Histidinol phosphate + H2O <=> L-Histidinol + Orthophosphate (R03013, EC 3.1.3.15). Catalysed by histidinol-phosphatase (PHP family): PUMCH_000418 (88171487).
(9) L-Histidinol => L-Histidinal. L-Histidinol + NAD+ <=> L-Histidinal + NADH + H+ (R03012, EC 1.1.1.23). Catalysed by phosphoribosyl-ATP pyrophosphohydrolase / phosphoribosyl-AMP cyclohydrolase / histidinol dehydrogenase: HIS4.
(10) L-Histidinal => L-Histidine. L-Histidinal + H2O + NAD+ <=> L-Histidine + NADH + H+ (R01163, EC 1.1.1.23). Catalysed by phosphoribosyl-ATP pyrophosphohydrolase / phosphoribosyl-AMP cyclohydrolase / histidinol dehydrogenase: HIS4.

Further reactions
* Imidazole-4-acetaldehyde => Imidazole-4-acetate. Imidazole-4-acetaldehyde + NAD+ + H2O <=> Imidazole-4-acetate + NADH + H+ (R04065, EC 1.2.1.3). Catalysed by aldehyde dehydrogenase (NAD+): PUMCH_000497 (88171566), ALD5 (88175405), PUMCH_005058 (88176117).
* Carnosine => beta-Alanyl-N(pi)-methyl-L-histidine. S-Adenosyl-L-methionine + Carnosine <=> S-Adenosyl-L-homocysteine + beta-Alanyl-N(pi)-methyl-L-histidine (R02144, EC 2.1.1.22). Catalysed by carnosine N-methyltransferase: PUMCH_004971 (88176031).

Modules complete in this genome
* Histidine biosynthesis, PRPP => histidine (M00026)
